Organism: Shewanella oneidensis MR-1
Source: SONE211586Cyc 22.5 (computationally predicted pathway/genome database)

Reactions in order:
1. arsenate + a reduced glutaredoxin + H+ => arsenite + an oxidized glutaredoxin + H2O (EC 1.20.4.1)
   enzyme: glutaredoxin-dependent arsenate reductase ArsC, encoded by arsC (SO_2871); located in cytosol
2. arsenite [in] + H2O [in] + ATP [in] => arsenite [out] + phosphate [in] + ADP [in] + H+ [in] (EC 3.6.3.16)
   no enzyme is linked to this step in the database

Genes (1): arsC

This is the pathway arsenate detoxification II (glutaredoxin)

Identifier: PWY-4621
Pathway class: Arsenate Detoxification
Evidence: computational
